External stimuli response > light > red/far red light > phytochrome-mediated agravitropism > regulator (GIL1)
Trifolium pratense, MapMan bin assignment (PLAZA 5.0)

Identifier: 26.1.1.8.1
Parent bin: External stimuli response > light > red/far red light > phytochrome-mediated agravitropism

Genes assigned to this bin (1):
- TPR.G30116
